NAD metabolism in Pantoea agglomerans MP2
Subsystem of AGORA2 Pantoea agglomerans MP2, a genome-scale metabolic model of Pantoea agglomerans MP2, version 2.01. It holds 18 reactions and 14 genes.
Reactions are grouped by the subsystem they have in other AGORA2 strains.

- L-aspartate + H2O + O2 -> Hydrogen peroxide + Ammonium + Oxaloacetate in the cytoplasm. L-aspartate oxidase (EC 1.4.3.16), encoded by Pantoea_agglomerans_MP2__.RAST.CDS.3117.
- L-aspartate + Fumarate -> H+ + Iminoaspartate + Succinate in the cytoplasm. L-aspartate oxidase (EC 1.4.3.16), no gene assigned.
- Dihydroxyacetone phosphate + Iminoaspartate -> 2 H2O + phosphate + quinolinate(2-) in the cytoplasm. quinolinate synthase (EC 4.1.99.-), encoded by Pantoea_agglomerans_MP2__.RAST.CDS.1296.
- 2 H+ + 5-Phospho-alpha-D-ribose 1-diphosphate + quinolinate(2-) -> CO2 + Nicotinate D-ribonucleotide + Diphosphate in the cytoplasm. Nicotinate-Nucleotide Diphosphorylase (Carboxylating) (EC 2.4.2.19), encoded by Pantoea_agglomerans_MP2__.RAST.CDS.854.
- ATP + H+ + Nicotinate D-ribonucleotide -> Deamino-NAD+ + Diphosphate in the cytoplasm. Nicotinate-Nucleotide Adenylyltransferase (EC 2.7.7.1, 2.7.7.18), encoded by Pantoea_agglomerans_MP2__.RAST.CDS.1230.
- ATP + Deamino-NAD+ + Ammonium -> AMP + H+ + NAD+ + Diphosphate in the cytoplasm. NAD synthase (nh3) (EC 6.3.1.5, 6.3.5.1), encoded by Pantoea_agglomerans_MP2__.RAST.CDS.1824.
- 5,6-Dimethylbenzimidazole + Nicotinate D-ribonucleotide -> N1-(5-Phospho-alpha-D-ribosyl)-5,6-dimethylbenzimidazole + H+ + Nicotinate in the cytoplasm. Nicotinate-nucleotide dimethylbenzimidazole phosphoribosyltransferase (EC 2.4.2.21), no gene assigned.
- H+ + Nicotinate + 5-Phospho-alpha-D-ribose 1-diphosphate -> Nicotinate D-ribonucleotide + Diphosphate in the cytoplasm. NAPRTase (EC 2.4.2.11), encoded by Pantoea_agglomerans_MP2__.RAST.CDS.1484.
- H2O + Nicotinate D-ribonucleotide -> Nicotinate D-ribonucleoside + phosphate in the cytoplasm. Nicotinate D-Ribonucleotide Phosphohydrolase (EC 3.1.3.-, 3.1.3.5), encoded by Pantoea_agglomerans_MP2__.RAST.CDS.1143.
- H+ + Nicotinate + alpha-D-Ribose 1-phosphate <-> Nicotinate D-ribonucleoside + phosphate in the cytoplasm. nucleotide phosphatase (EC 2.4.2.1), encoded by Pantoea_agglomerans_MP2__.RAST.CDS.3374.
- L-aspartate + O2 -> Hydrogen peroxide + H+ + Iminoaspartate in the cytoplasm. L-aspartate oxidase (EC 1.4.3.16), encoded by Pantoea_agglomerans_MP2__.RAST.CDS.3117.
- ATP + NAD+ -> ADP + H+ + NADP+ in the cytoplasm. NAD Kinase (EC 2.7.1.23), encoded by Pantoea_agglomerans_MP2__.RAST.CDS.3123.
- dTTP + NAD+ -> dTDP + H+ + NADP+ in the cytoplasm. NAD kinase (dTTP) (EC 2.7.1.23), encoded by Pantoea_agglomerans_MP2__.RAST.CDS.3123.
- ATP + H+ + NMN -> NAD+ + Diphosphate in the cytoplasm. nicotinamide-nucleotide adenylyltransferase (EC 2.7.7.1, 2.7.7.18), encoded by Pantoea_agglomerans_MP2__.RAST.CDS.749.
- ADP + H+ + NMN -> ATP + N-Ribosylnicotinamide in the cytoplasm. NMN phosphatase (EC 3.1.3.2), encoded by Pantoea_agglomerans_MP2__.RAST.CDS.749.
- phosphate + N-Ribosylnicotinamide <-> H+ + Nicotinamide + alpha-D-Ribose 1-phosphate in the cytoplasm. Purine-Nucleoside Phosphorylase (EC 2.4.2.-, 2.4.2.1), encoded by Pantoea_agglomerans_MP2__.RAST.CDS.3374.
- H2O + Nicotinamide -> Nicotinate + Ammonium in the cytoplasm. nicotinamidase (EC 3.5.1.19), encoded by Pantoea_agglomerans_MP2__.RAST.CDS.2284.
- NAD+ + NADPH <-> NADH + NADP+ in the cytoplasm. NAD(P) transhydrogenase (B-specific) (EC 1.6.1.1), encoded by Pantoea_agglomerans_MP2__.RAST.CDS.3865 or Pantoea_agglomerans_MP2__.RAST.CDS.2138 or Pantoea_agglomerans_MP2__.RAST.CDS.2137.

Genes: Pantoea_agglomerans_MP2__.RAST.CDS.3117, Pantoea_agglomerans_MP2__.RAST.CDS.3123, Pantoea_agglomerans_MP2__.RAST.CDS.1824, Pantoea_agglomerans_MP2__.RAST.CDS.1484, Pantoea_agglomerans_MP2__.RAST.CDS.749, Pantoea_agglomerans_MP2__.RAST.CDS.2284, Pantoea_agglomerans_MP2__.RAST.CDS.1230, Pantoea_agglomerans_MP2__.RAST.CDS.854, Pantoea_agglomerans_MP2__.RAST.CDS.3374, Pantoea_agglomerans_MP2__.RAST.CDS.1143, Pantoea_agglomerans_MP2__.RAST.CDS.1296, Pantoea_agglomerans_MP2__.RAST.CDS.3865, Pantoea_agglomerans_MP2__.RAST.CDS.2138, Pantoea_agglomerans_MP2__.RAST.CDS.2137